# Protein biosynthesis > organelle machinery > translation initiation > methionyl-tRNA formyltransferase

Organism: Oryza sativa ssp. japonica
Source: MapMan bin assignment (PLAZA 5.0)

Genes assigned to this bin (1):
- LOC4324118 (uncharacterized LOC4324118)

Identifier: 17.7.3.1
Parent bin: Protein biosynthesis > organelle machinery > translation initiation
